Pathway: Sulfur metabolism - Paraoerskovia sediminicola
KEGG pathway psek00920
Organism: Paraoerskovia sediminicola (Prokaryotes > Bacteria > Actinomycetota > Paraoerskovia)
Derived from the reference map by orthology, which does not show that the pathway is active here.
Class: Metabolism > Energy metabolism

Sulfur is an essential element for life and the metabolism of organic sulfur compounds plays an important role in the global sulfur cycle. Sulfur occurs in various oxidation states ranging from +6 in sulfate to -2 in sulfide (H2S). Sulfate reduction can occur in both an energy consuming assimilatory pathway and an energy producing dissimilatory pathway. The assimilatory pathway, which is found in a wide range of organisms, produces reduced sulfur compounds for the biosynthesis of S-containing amino acids and does not lead to direct excretion of sulfide. In the dissimilatory pathway, which is restricted to obligatory anaerobic bacterial and archaeal lineages, sulfate (or sulfur) is the terminal electron acceptor of the respiratory chain producing large quantities of inorganic sulfide. Both pathways start from the activation of sulfate by reaction with ATP to form adenylyl sulfate (APS). In the assimilatory pathway APS is converted to 3'-phosphoadenylyl sulfate (PAPS) and then reduced to sulfite, and sulfite is further reduced to sulfide by the assimilatory sulfite reductase. In the dissimilatory pathway APS is directly reduced to sulfite, and sulfite is further reduced to sulfide by the dissimilatory sulfite reductase. The capacity for oxidation of sulfur is quite widespread among bacteria and archaea, comprising phototrophs and chemolithoautotrophs. The SOX (sulfur-oxidation) system is a well-known sulfur oxidation pathway and is found in both photosynthetic and non-photosynthetic sulfur-oxidizing bacteria. Green sulfur bacteria and purple sulfur bacteria carry out anoxygenic photosynthesis with reduced sulfur compounds such as sulfide and elemental sulfur, as well as thiosulfate (in some species with the SOX system), as the electron donor for photoautotrophic growth. In some chemolithoautotrophic sulfur oxidizers (such as Thiobacillus denitrificans), it has been suggested that dissimilatory sulfur reduction enzymes operate in the reverse direction, forming a sulfur oxidation pathway from sulfite to APS and then to sulfate.

Cysteine biosynthesis, serine => cysteine (module M00021, complete in this genome):
(1) L-Serine => O-Acetyl-L-serine. L-Serine + Acetyl-CoA <=> O-Acetyl-L-serine + CoA (R00586, EC 2.3.1.30). Catalysed by serine O-acetyltransferase: GCM125_00300, GCM125_32990.
(2) O-Acetyl-L-serine + Hydrogen sulfide => L-Cysteine. O-Acetyl-L-serine + Hydrogen sulfide <=> L-Cysteine + Acetate (R00897, EC 2.5.1.47). Catalysed by cysteine synthase: GCM125_00290, GCM125_32980.

Assimilatory sulfate reduction, sulfate => H2S (module M00176, partly present):
(1) Sulfate <=> Adenylyl sulfate. ATP + Sulfate <=> Diphosphate + Adenylyl sulfate (R00529, EC 2.7.7.4). Catalysed by sulfate adenylyltransferase subunit 1: GCM125_03890; sulfate adenylyltransferase subunit 2: GCM125_03880.
(2) Adenylyl sulfate => 3'-Phosphoadenylyl sulfate. Reaction R00509. No gene is listed for this step.
(3) 3'-Phosphoadenylyl sulfate => Sulfite. Thioredoxin + 3'-Phosphoadenylyl sulfate <=> Thioredoxin disulfide + Sulfite + Adenosine 3',5'-bisphosphate (R02021, EC 1.8.4.8). Catalysed by phosphoadenosine phosphosulfate reductase: GCM125_03860.
(4) Sulfite <=> Hydrogen sulfide. Hydrogen sulfide + 6 Oxidized ferredoxin + 3 H2O <=> Sulfite + 6 Reduced ferredoxin + 6 H+ (R00859, EC 1.8.7.1). Catalysed by sulfite reductase (ferredoxin): GCM125_03850.

Further reactions:
* O-Succinyl-L-homoserine + Hydrogen sulfide => Succinate + L-Homocysteine. O-Succinyl-L-homoserine + Hydrogen sulfide <=> L-Homocysteine + Succinate (R01288, EC 2.5.1.48, 2.5.1.-). Catalysed by cystathionine gamma-synthase: GCM125_23910; O-succinylhomoserine sulfhydrylase: metZ (GCM125_08770).
* Thiosulfate => Sulfite. Thiosulfate + Cyanide ion <=> Sulfite + Thiocyanate (R01931, EC 2.8.1.1). Catalysed by thiosulfate/3-mercaptopyruvate sulfurtransferase: GCM125_04500, GCM125_04510.
* L-Homoserine => O-Succinyl-L-homoserine. Succinyl-CoA + L-Homoserine <=> CoA + O-Succinyl-L-homoserine (R01777, EC 2.3.1.46). Catalysed by homoserine O-acetyltransferase/O-succinyltransferase: metX (GCM125_18900).
* Alkanesulfonate => Sulfite. Alkanesulfonate + Reduced FMN + Oxygen <=> Aldehyde + FMN + Sulfite + H2O (R07210, EC 1.14.14.5). Catalysed by FMN reductase: GCM125_25040.
* Methanesulfonic acid => Sulfite. Methanesulfonic acid + Reduced FMN + Oxygen <=> FMN + Sulfite + H2O + Formaldehyde (R10206, EC 1.14.14.34, 1.14.14.5). Catalysed by FMN reductase: GCM125_25040.

Other genes on the map:
* GCM125_17380: lipoprotein [K15553]
* GCM125_17350: hypothetical protein [K15554]
* GCM125_17360: hypothetical protein [K15554]
* GCM125_17370: ABC transporter ATP-binding protein [K15555; EC 7.6.2.14]

Modules complete in this genome:
* Cysteine biosynthesis, serine => cysteine (M00021)
